Motor proteins - Globicephala melas (long-finned pilot whale)
KEGG pathway gmf04814
Organism: Globicephala melas (long-finned pilot whale) (Eukaryotes > Animals > Mammals > Artiodactyla)
Genes are placed on KEGG's reference pathway by orthology. The organism may not use every step.
Class: Cellular Processes > Cell motility

[Genes]
* DCTN1 (115864127): (RefSeq) dynactin subunit 1 isoform X8 [K04648]
* ACTG1 (115845336): actin beta/gamma 1 [K05692]
* ACTB (115847114): actin beta/gamma 1 [K05692]
* 115856409: actin beta/gamma 1 [K05692]
* MYL1 (115843475): myosin light chain 1 [K05738]
* TNNC1 (115858965): troponin C, slow skeletal and cardiac muscles [K05865]
* TUBB6 (115842016): tubulin beta [K07375]
* TUBB4B (115842862): tubulin beta [K07375]
* TUBB1 (115844447): tubulin beta [K07375]
* TUBB3 (115848609): tubulin beta [K07375]
* TUBB (115849645): tubulin beta [K07375]
* TUBB4A (115865102): tubulin beta [K07375]
* 115866214: tubulin beta [K07375]
* TUBB2A (115866216): tubulin beta [K07375]
* MYO3A (115842321): myosin III [K08834; EC 2.7.11.1]
* 115844604: tropomyosin 3 [K09290]
* MYL2 (115855523): myosin regulatory light chain 2 [K10351]
* MYH14 (115849064): myosin heavy chain 9/10/11/14 [K10352]
* MYH9 (115852857): myosin heavy chain 9/10/11/14 [K10352]
* MYH10 (115855835): myosin heavy chain 9/10/11/14 [K10352]
* MYH11 (115867684): myosin heavy chain 9/10/11/14 [K10352]
* ACTA1 (115843486): actin, alpha skeletal muscle [K10354]
* MYO1B (115852831): (RefSeq) unconventional myosin-Ib isoform X1 [K10356]
* MYO1H (115855398): (RefSeq) unconventional myosin-Ih isoform X1 [K10356]
* MYO1C (115855994): (RefSeq) unconventional myosin-Ic isoform X1 [K10356]
* MYO1D (115856105): (RefSeq) unconventional myosin-Id isoform X1 [K10356]
* MYO1A (115858574): (RefSeq) unconventional myosin-Ia isoform X1 [K10356]
* MYO1G (115860953): (RefSeq) unconventional myosin-Ig isoform X1 [K10356]
* MYO1E (115864801): (RefSeq) unconventional myosin-Ie [K10356]
* MYO1F (115865163): (RefSeq) unconventional myosin-If [K10356]
* MYO5B (115859242): (RefSeq) unconventional myosin-Vb isoform X2 [K10357]
* MYO5C (115864752): (RefSeq) unconventional myosin-Vc [K10357]
* MYO5A (115864753): (RefSeq) unconventional myosin-Va isoform X1 [K10357]
* MYO6 (115854777): (RefSeq) unconventional myosin-VI [K10358]
* MYO7A (115841748): (RefSeq) unconventional myosin-VIIa [K10359]
* MYO9A (115862839): (RefSeq) unconventional myosin-IXa isoform X1 [K10360]
* MYO9B (115865420): (RefSeq) unconventional myosin-IXb isoform X1 [K10360]
* MYO15B (115842717): myosin XV [K10361]
* MYO15A (115855752): myosin XV [K10361]
* MYO18B (115855112): (RefSeq) unconventional myosin-XVIIIb [K10362]
* MYO18A (115856038): (RefSeq) unconventional myosin-XVIIIa isoform X1 [K10362]
* CAPZA3 (115844394): (RefSeq) F-actin-capping protein subunit alpha-3 [K10364]
* CAPZA2 (115853871): (RefSeq) F-actin-capping protein subunit alpha-2 [K10364]
* CAPZA1 (115859748): (RefSeq) F-actin-capping protein subunit alpha-1 [K10364]
* 115866129: F-actin-capping protein subunit alpha-1-like [K10364]
* CAPZB (115863549): (RefSeq) F-actin-capping protein subunit beta isoform X2 [K10365]
* TNNI1 (115845989): troponin I, slow skeletal muscle [K10371]
* TPM1 (115864822): tropomyosin 1 [K10373]
* TPM2 (115867828): tropomyosin 2 [K10374]
* TPM4 (115865446): tropomyosin 4 [K10375]
* 115843687: tubulin gamma [K10389]
* TUBG2 (115843728): tubulin gamma [K10389]
* TUBD1 (115866353): tubulin delta [K10390]
* TUBE1 (115866911): tubulin epsilon [K10391]
* KIF1A (115849238): kinesin family member 1 [K10392]
* KIF1C (115855896): kinesin family member 1 [K10392]
* KIF1B (115864796): kinesin family member 1 [K10392]
* KIF24 (115840185): kinesin family member 2/24 [K10393]
* KIF2A (115845765): kinesin family member 2/24 [K10393]
* KIF2C (115860325): kinesin family member 2/24 [K10393]
* KIF2B (115866282): kinesin family member 2/24 [K10393]
* KIF3A (115860148): kinesin family member 3A [K10394]
* KIF4A (115849369): kinesin family member 4 [K10395]
* KIF5B (115839989): (RefSeq) kinesin-1 heavy chain [K10396; EC 5.6.1.3]
* KIF5C (115851074): (RefSeq) kinesin heavy chain [K10396; EC 5.6.1.3]
* KIF5A (115858555): (RefSeq) kinesin heavy chain isoform X1 [K10396; EC 5.6.1.3]
* KIF9 (115846556): kinesin family member 6/9 [K10397]
* KIF6 (115860727): kinesin family member 6/9 [K10397]
* KIF11 (115857787): kinesin family member 11 [K10398]
* KIF12 (115854666): kinesin family member 12 [K10399]
* KIF15 (115838911): kinesin family member 15 [K10400]
* KIF18A (115857608): kinesin family member 18A [K10401]
* KIF20B (115857763): (RefSeq) kinesin-like protein KIF20B isoform X1 [K10402]
* KIF20A (115860086): (RefSeq) kinesin-like protein KIF20A [K10402]
* KIF22 (115861189): kinesin family member 22 [K10403]
* KIF26B (115859495): kinesin family member 26 [K10404]
* KIF26A (115867165): kinesin family member 26 [K10404]
* KIFC1 (115860826): kinesin family member C1 (minus-end-directed kinesin ATPase) [K10405; EC 5.6.1.4]
* KIFC3 (115847822): kinesin family member C2/C3 [K10406]
* KIFC2 (115863316): kinesin family member C2/C3 [K10406]
* KLC2 (115840500): kinesin light chain [K10407]
* KLC4 (115860673): kinesin light chain [K10407]
* KLC3 (115862301): kinesin light chain [K10407]
* DNAH6 (115842525): dynein axonemal heavy chain [K10408]
* DNAH17 (115842723): dynein axonemal heavy chain [K10408]
* DNAH7 (115852803): dynein axonemal heavy chain [K10408]
* DNAH5 (115853218): dynein axonemal heavy chain [K10408]
* DNAH11 (115853607): dynein axonemal heavy chain [K10408]
* DNAH10 (115855189): dynein axonemal heavy chain [K10408]
* DNAH9 (115855809): dynein axonemal heavy chain [K10408]
* DNAH2 (115855870): dynein axonemal heavy chain [K10408]
* DNAH1 (115858955): dynein axonemal heavy chain [K10408]
* DNAH8 (115860734): dynein axonemal heavy chain [K10408]
* DNAH3 (115861073): dynein axonemal heavy chain [K10408]
* DNAI1 (115840190): dynein axonemal intermediate chain 1 [K10409]
* DNAL1 (115839687): dynein axonemal light chain 1 [K10411]
* DNAL4 (115852796): dynein axonemal light chain 4 [K10412]
* DYNC1H1 (115867225): dynein cytoplasmic 1 heavy chain [K10413]
* DYNC2H1 (115841598): dynein cytoplasmic 2 heavy chain [K10414]
* DYNC1I2 (115850239): dynein cytoplasmic 1 intermediate chain [K10415]
* DYNC1I1 (115853678): dynein cytoplasmic 1 intermediate chain [K10415]
* DYNC1LI1 (115838859): (RefSeq) cytoplasmic dynein 1 light intermediate chain 1 [K10416]
* DYNC1LI2 (115856973): (RefSeq) cytoplasmic dynein 1 light intermediate chain 2 isoform X1 [K10416]
* DYNC2LI1 (115854068): dynein cytoplasmic 2 light intermediate chain [K10417]
* DYNLL1 (115855370): dynein light chain LC8-type [K10418]
* DYNLL2 (115866328): dynein light chain LC8-type [K10418]
* DYNLRB1 (115839313): (RefSeq) dynein light chain roadblock-type 1 [K10419]
* DYNLRB2 (115856780): (RefSeq) dynein light chain roadblock-type 2 [K10419]
* DYNLT3 (115841157): dynein light chain Tctex-type 1/3 [K10420]
* DYNLT1 (115851290): dynein light chain Tctex-type 1/3 [K10420]
* DCTN2 (115858558): dynactin 2 [K10424]
* DCTN3 (115840196): dynactin 3 [K10425]
* DCTN4 (115840767): dynactin 4 [K10426]
* DCTN5 (115861105): dynactin 5 [K10427]
* DCTN6 (115840043): dynactin 6 [K10428]
* 115852050: dynactin 6 [K10428]
* DNAI2 (115842731): dynein axonemal intermediate chain 2 [K11143]
* CENPE (115857260): centromeric protein E [K11498]
* TNNC2 (115848228): troponin C, skeletal muscle [K12042]
* TNNI2 (115840682): troponin I, fast skeletal muscle [K12043]
* TNNI3 (115849768): troponin I, cardiac muscle [K12044]
* ACTA2 (115857753): actin, aortic smooth muscle [K12313]
* ACTC1 (115845866): actin, alpha cardiac muscle [K12314]
* ACTG2 (115864117): actin, gamma-enteric smooth muscle [K12315]
* MYO10 (115853232): myosin X [K12559]
* MYL3 (115846546): myosin light chain 3 [K12749]
* MYL4 (115849104): myosin light chain 4 [K12750]
* MYL6B (115858610): myosin light chain 6 [K12751]
* MYL6 (115858612): myosin light chain 6 [K12751]
* MYL5 (115849930): myosin regulatory light chain 5 [K12753]
* MYL7 (115860935): myosin regulatory light chain 7 [K12754]
* MYL9 (115839269): myosin regulatory light chain 9 [K12755]
* MYL10 (115861384): myosin regulatory light chain 10 [K12756]
* 115842071: myosin regulatory light chain 12 [K12757]
* MYL12B (115842072): myosin regulatory light chain 12 [K12757]
* MYL11 (115861196): fast skeletal myosin light chain 2 [K12758]
* STARD9 (115845168): StAR-related lipid transfer protein 9 [K16491]
* HOOK3 (115840927): (RefSeq) protein Hook homolog 3 [K16536]
* ACTR1B (115843145): centractin [K16575]
* ACTR1A (115857940): centractin [K16575]
* ACTR10 (115852338): actin-related protein 10 [K16576]
* 115853423: actin-related protein 10 [K16576]
* BICDL2 (115848131): BICD family-like cargo adapter [K16756]
* 115855349: BICD family-like cargo adapter [K16756]
* KIF23 (115862857): kinesin family member 23 [K17387]
* MYO16 (115853364): myosin XVI [K17481]
* 115850386: myosin heavy chain 6/7 [K17751]
* MYH6 (115850442): myosin heavy chain 6/7 [K17751]
* KIF13B (115864946): kinesin family member 13 [K17914]
* KIF13A (115866113): kinesin family member 13 [K17914]
* KIF14 (115845954): kinesin family member 14 [K17915]
* KIF16B (115861578): kinesin family member 16B [K17916]
* KIF7 (115864678): kinesin family member 7 [K18806]
* KIF3B (115839346): kinesin family member 3B [K20196]
* KIF3C (115854243): kinesin family member 3C [K20197]
* MYO7B (115843858): (RefSeq) unconventional myosin-VIIb isoform X2 [K21868]
* KIF21A (115841443): (RefSeq) kinesin-like protein KIF21A isoform X4 [K24185]
* KIF21B (115845952): (RefSeq) LOW QUALITY PROTEIN: kinesin-like protein KIF21B [K24185]
* KIF27 (115840218): kinesin family member 27 [K24186]
* DNAI3 (115858357): dynein axonemal intermediate chain 3 [K24722]
* KIFAP3 (115863061): kinesin-associated protein 3 [K25388]
* DYNLT2 (115851225): dynein light chain Tctex-type 2 [K25419]
* DYNLT4 (115860490): dynein light chain Tctex-type 4 [K25420]
* DYNLT5 (115858370): dynein light chain Tctex-type 5 [K25421]
* MYO19 (115866377): myosin XIX [K25838]
* KIF18B (115848275): kinesin family member 18B [K26156]
* KIF19 (115842579): kinesin family member 19 [K26157]
